MapMan bin: RNA processing > organelle machinery > pre-mRNA splicing > mitochondrial RNA splicing > group-II intron splicing > splicing factor (mTERF)
Species: Setaria italica
Database: MapMan bin assignment (PLAZA 5.0)
Identifier: 16.11.4.2.1.5
Parent bin: RNA processing > organelle machinery > pre-mRNA splicing > mitochondrial RNA splicing > group-II intron splicing

Genes assigned to this bin (1):
- Seita.1G343400
